Pathway: Other types of O-glycan biosynthesis - Clavibacter nebraskensis
KEGG pathway cmc00514
Organism: Clavibacter nebraskensis (Prokaryotes > Bacteria > Actinomycetota > Clavibacter)
Projected from a reference pathway through KEGG orthologs, so not all of it need apply to this organism.
Class: Metabolism > Glycan biosynthesis and metabolism

[Reactions]
* Dolichyl phosphate D-mannose + [Protein]-L-serine <=> Dolichyl phosphate + G13027 (R07620, EC 2.4.1.109). Catalysed by dolichyl-phosphate-mannose-protein mannosyltransferase: CMN_02353.
